# Multi-process regulation > RAM (Regulation of Ace2 and Morphogenesis) signalling

Organism: Amborella trichopoda
Source: MapMan bin assignment (PLAZA 5.0)

Multi-process regulation > RAM (Regulation of Ace2 and Morphogenesis) signalling > protein kinase component (NDR) (3):
ATR0051G007 ATR0736G130 ATR0763G179

Multi-process regulation > RAM (Regulation of Ace2 and Morphogenesis) signalling > NDR-activator component (MOB1/2) (2):
- ATR0598G204
- ATR0829G225

Multi-process regulation > RAM (Regulation of Ace2 and Morphogenesis) signalling > protein kinase component (SIK1) (1):
- ATR0712G038

Multi-process regulation > RAM (Regulation of Ace2 and Morphogenesis) signalling > scaffold component (MO25) (2):
ATR0626G304, ATR0712G048

Multi-process regulation > RAM (Regulation of Ace2 and Morphogenesis) signalling > scaffold component (FRY) (1):
ATR0618G126

Identifier: 27.12
Parent bin: Multi-process regulation
Child terms with annotated genes: Multi-process regulation > RAM (Regulation of Ace2 and Morphogenesis) signalling > protein kinase component (NDR) (3); Multi-process regulation > RAM (Regulation of Ace2 and Morphogenesis) signalling > NDR-activator component (MOB1/2) (2); Multi-process regulation > RAM (Regulation of Ace2 and Morphogenesis) signalling > protein kinase component (SIK1) (1); Multi-process regulation > RAM (Regulation of Ace2 and Morphogenesis) signalling > scaffold component (MO25) (2); Multi-process regulation > RAM (Regulation of Ace2 and Morphogenesis) signalling > scaffold component (FRY) (1)
